Halorussus vallis XZYJT10

Carbohydrate-active enzymes of this genome, by CAZy family (locus or protein name [GenBank protein]).
Taxonomy ID: 2953749
Lineage: cellular organisms; Archaea; Methanobacteriati; Methanobacteriota; Stenosarchaea group; Halobacteria; Halobacteriales; Haladaptataceae; Halorussus
Glycoside Hydrolases (GH) in 31 proteins; GlycosylTransferases (GT) in 39 proteins; Carbohydrate-Binding Modules (CBM) in 3 proteins

GH2
  NGM07_08585 [USZ77374.1]
  NGM07_22955 [USZ78384.1]
GH3
  NGM07_23480 (NagZ) [USZ78298.1]
  NGM07_22835 [USZ78361.1]
  NGM07_22865 [USZ78367.1]
GH4
  NGM07_22975 [USZ78424.1]
GH10
  NGM07_22965 [USZ78386.1]
GH13
  NGM07_01865 [USZ76082.1]
  NGM07_22560 [USZ77960.1]
  NGM07_20330 [USZ78012.1]
  NGM07_22665 [USZ77980.1]
  NGM07_12980 [USZ74356.1]
GH15
  NGM07_20235 [USZ77995.1]
  NGM07_22565 [USZ77961.1]
GH16
  NGM07_08955 [USZ77445.1]
GH18
  NGM07_23470 [USZ78296.1]
  NGM07_23465 [USZ78295.1]
GH43
  NGM07_13245 [USZ74408.1]
GH43+CBM91
  NGM07_14655 [USZ74672.1]
GH67
  NGM07_22880 [USZ78370.1]
GH97+CBM35
  NGM07_20205 [USZ77990.1]
GH171
  NGM07_23485 [USZ78299.1]
GH179
  NGM07_09785 [USZ77608.1]
GHnc
  NGM07_22630 [USZ77973.1]
  NGM07_10155 [USZ73822.1]
  NGM07_17865 [USZ75286.1]
  NGM07_15320 [USZ74800.1]
  NGM07_02140 [USZ76137.1]
  NGM07_20295 [USZ78005.1]
  NGM07_21025 [USZ78144.1]
GT2
  NGM07_08650 [USZ77386.1]
  NGM07_07830 [USZ77230.1]
  NGM07_20655 [USZ78076.1]
  NGM07_03775 [USZ76452.1]
  NGM07_02990 [USZ76301.1]
  NGM07_03950 [USZ76485.1]
  NGM07_03785 (AglJ) [USZ77668.1]
  NGM07_08190 [USZ77297.1]
  NGM07_08255 [USZ77310.1]
  NGM07_17515 [USZ75219.1]
  NGM07_09015 [USZ77457.1]
  NGM07_04285 [USZ76548.1]
  NGM07_08675 [USZ77391.1]
  NGM07_17180 [USZ75153.1]
  NGM07_23205 [USZ78246.1]
  NGM07_23065 [USZ78405.1]
GT2+GTnc
  NGM07_08660 [USZ77388.1]
GT4
  NGM07_21445 [USZ77749.1]
  NGM07_03750 [USZ76447.1]
  NGM07_08205 [USZ77300.1]
  NGM07_08245 [USZ77308.1]
  NGM07_08220 [USZ77303.1]
  NGM07_08215 [USZ77302.1]
  NGM07_15715 [USZ74876.1]
  NGM07_21450 [USZ77750.1]
  NGM07_04305 [USZ76552.1]
  NGM07_00235 [USZ75773.1]
  NGM07_18090 [USZ75330.1]
  NGM07_00240 [USZ75774.1]
  NGM07_03770 [USZ76451.1]
  NGM07_21420 [USZ78219.1]
  NGM07_20660 [USZ78226.1]
GT20
  NGM07_14620 [USZ74666.1]
GT21
  NGM07_23050 [USZ78402.1]
GT66
  NGM07_08685 [USZ77393.1]
  NGM07_03725 [USZ76442.1]
GT81
  NGM07_18415 [USZ75393.1]
GTnc
  NGM07_12790 [USZ74318.1]
CBM85+GH10
  NGM07_22995 [USZ78391.1]